NAD(+) biosynthesis in Acidipropionibacterium jensenii

Class: Cofactor biosynthesis. Proteins placed by automatic annotation (unreviewed entries).

Sub-pathway: iminoaspartate from L-aspartate (oxidase route)
Step 1 of 1: L-aspartate oxidase (EC 1.4.3.16). Genes: nadB (NCTC13652_00495, A0A448NWG5)
  L-aspartate + O2 = iminosuccinate + H2O2 [RHEA:25876]

Sub-pathway: nicotinate D-ribonucleotide from nicotinate
Step 1 of 1: nicotinate phosphoribosyltransferase (EC 6.3.4.21). Genes: NCTC13652_02473 (A0A3S4USK7)
  5-phospho-alpha-D-ribose 1-diphosphate + nicotinate + ATP + H2O = nicotinate beta-D-ribonucleotide + ADP + phosphate + diphosphate [RHEA:36163]

Sub-pathway: nicotinate D-ribonucleotide from quinolinate
Step 1 of 1: nicotinate-nucleotide diphosphorylase (carboxylating) (EC 2.4.2.19). Genes: nadC (NCTC13652_00496, A0A448NWG9)
  nicotinate beta-D-ribonucleotide + CO2 + diphosphate = quinolinate + 5-phospho-alpha-D-ribose 1-diphosphate + 2 H(+) [RHEA:12733]

Sub-pathway: deamido-NAD(+) from nicotinate D-ribonucleotide
Step 1 of 1: nicotinate-nucleotide adenylyltransferase (EC 2.7.7.18). Genes: nadD (NCTC13652_00642, A0A3S4UPX0)
  nicotinate beta-D-ribonucleotide + ATP + H(+) = deamido-NAD(+) + diphosphate [RHEA:22860]

Sub-pathway: NAD(+) from deamido-NAD(+) (L-Gln route)
Step 1 of 1: NAD(+) synthase (glutamine-hydrolyzing) (EC 6.3.5.1). Genes: nadE_2 (NCTC13652_01472, A0A3S4VJD3)
  deamido-NAD(+) + L-glutamine + ATP + H2O = L-glutamate + AMP + diphosphate + NAD(+) + H(+) [RHEA:24384]

Sub-pathway: NAD(+) from deamido-NAD(+) (ammonia route)
Step 1 of 1: NAD(+) synthase (EC 6.3.1.5). Genes: nadE_1 (NCTC13652_00152, A0A3S4UVT3)
  deamido-NAD(+) + NH4(+) + ATP = AMP + diphosphate + NAD(+) + H(+) [RHEA:21188]

Not placed at a step:
Other members. Genes: nadA (NCTC13652_00494, A0A3S4V5C8)
